Glycerol degradation via glycerol kinase pathway in Methylocella tundrae

Class: Polyol metabolism. Proteins placed by automatic annotation (unreviewed entries).

Sub-pathway: sn-glycerol 3-phosphate from glycerol
Step 1 of 1: glycerol kinase (EC 2.7.1.30). Genes: glpK (MPC4_200038, A0A8B6M5V5)
  glycerol + ATP = sn-glycerol 3-phosphate + ADP + H(+) [RHEA:21644]
